Pyrimidine biosynthesis in Aquella oligotrophica DSM 100970

Genome GCF_002892535.1 (Betaproteobacteria); 9 of 10 orthologous groups present.

- PyrB, Asparta (COG0540; Hte carbamoyltransferase, catalytic subunit): CUN60_RS03620 (WP_102950721.1, 303 aa)
- AllB, Dihydroorotase (COG0044; EC 3.5.2.3): CUN60_RS03830 (WP_102950752.1, 407 aa)
- PyrD, Dihydroorotate dehydrogenase (COG0167; EC 1.3.5.2): CUN60_RS01410 (WP_158649237.1, 332 aa)
- PyrE, Orotate phosphoribosyltransferase (COG0461; EC 2.4.2.10): CUN60_RS03605 (WP_102950718.1, 195 aa)
- PyrF, Orotidine-5'-phosphate decarboxylase (COG0284; EC 4.1.1.23): CUN60_RS00375 (WP_102950114.1, 228 aa)
- Adk, Adenylate kinase (COG0563; EC 2.7.4.3): CUN60_RS09885 (WP_102952474.1, 213 aa)
- PyrH, Uridylate kinase (COG0528; EC 2.7.4.22): CUN60_RS00365 (WP_102950112.1, 238 aa)
- Ndk, Nucleoside diphosphate kinase (COG0105; EC 2.7.4.6): CUN60_RS05265 (WP_102951026.1, 143 aa)
- PyrG, CTP synthase (UTP-ammonia lyase) (COG0504; EC 6.3.4.2): CUN60_RS08400 (WP_102951607.1, 548 aa)
Not found in this genome: PyrC (COG0418)
